MapMan bin: Coenzyme metabolism > tetrahydrofolate metabolism > tetrahydrofolate (THF) interconversions > 5,10-methenyl-THF synthetase
Species: Panicum hallii
Database: MapMan bin assignment (PLAZA 5.0)
Identifier: 7.5.7.3
Parent bin: Coenzyme metabolism > tetrahydrofolate metabolism > tetrahydrofolate (THF) interconversions

Genes assigned to this bin (2):
- Pahal.3G042200
- Pahal.3G042300
